Pyruvate fermentation to lactate in Thermodesulforhabdus norvegica

Class: Fermentation. Proteins placed by automatic annotation (unreviewed entries).

Sub-pathway: (S)-lactate from pyruvate
Step 1 of 1: L-lactate dehydrogenase (EC 1.1.1.27). Genes: ldh (SAMN05660836_01289, A0A1I4T8K6)
  (S)-lactate + NAD(+) = pyruvate + NADH + H(+) [RHEA:23444]
